Streptomycin biosynthesis in Aquipseudomonas alcaligenes
Subsystem of KBase model GCF_001597285.1, a genome-scale metabolic model of Aquipseudomonas alcaligenes. It holds 5 reactions and 8 genes.
The model file names no subsystems; reactions are grouped by the subsystem or pathway that their identifiers have in BiGG, VMH, KEGG or MetaCyc, so a group may be only a fragment of its pathway.

1. dTTP:alpha-D-glucose-1-phosphate thymidylyltransferase, EC 2.7.7.24
   Glucose-1-phosphate + TTP <-> PPi + dTDPglucose  (cytosol)
   Genes: rfbA

2. dTDPglucose 4,6-hydro-lyase, EC 4.2.1.46
   dTDPglucose -> H2O + dTDP-4-oxo-6-deoxy-D-glucose  (cytosol)
   Genes: A0T30_RS11290 and rfbB

3. dTDP-4-dehydro-6-deoxy-D-glucose 3,5-epimerase, EC 5.1.3.13
   dTDP-4-oxo-6-deoxy-D-glucose <-> dTDP-4-oxo-L-rhamnose  (cytosol)
   Genes: A0T30_RS11275 and rfbC

4. dTDP-6-deoxy-L-mannose:NADP+ 4-oxidoreductase, EC 1.1.1.133
   NADP + dTDP-rhamnose <-> NADPH + H+ + dTDP-4-oxo-L-rhamnose  (cytosol)
   Genes: rfbD and A0T30_RS19550

5. 1D-myo-Inositol 3-phosphate phosphohydrolase, EC 3.1.3.25
   H2O + Inositol 3-phosphate -> Phosphate + L-Inositol  (cytosol)
   Genes: suhB